Metabolic network misc_iNJ661m of Mycobacterium tuberculosis (strain ATCC 25618 / H37Rv): one group of reactions.

- Biotin synthase (BTS3r): (4R,5S)-dethiobiotin + 2 sulfur <=> hydrogen sulfide + biotin + H(+) [cytoplasm]. Genes: bioB
- Trehalose sulfotransferase (TRESULT): 3'-phosphoadenylyl sulfate + alpha,alpha-trehalose => adenosine 3',5'-bisphosphate + H(+) + 2-O-sulfo-alpha,alpha-trehalose [cytoplasm]. Genes: Rv1373 or Rv0295c
- Cyanide sulfurtransferase (CYANST/THSFST): thiosulfate + hydrogen cyanide <=> thiocyanate + 2 H(+) + sulfite [cytoplasm]. Genes: sseA or sseB
- OCOAT1r (OCOAT1r): acetoacetyl-CoA + succinate <=> succinyl-CoA + acetoacetate [cytoplasm]. Genes: scoA and scoB
- Propanoyl-CoA: succinate CoA-transferase (PPCSCT): propanoyl-CoA + succinate => propanoate + succinyl-CoA [cytoplasm]
- Acetyl-CoA:acetoacetyl-CoA transferase (ACACCT): acetyl-CoA + acetoacetate => acetoacetyl-CoA + acetate [cytoplasm]

Group: Transferases: transferring sulfur-containing groups (EC 2.8)
